A KEGG organism pathway
Organism: Pandoraea oxalativorans (Prokaryotes > Bacteria > Betaproteobacteria > Pandoraea)
Derived from the reference map by orthology, which does not show that the pathway is active here.

[Reaction sequence 1]
Step 1: L-Glutamate => N-Acetyl-L-glutamate. Acetyl-CoA + L-Glutamate <=> CoA + N-Acetyl-L-glutamate (R00259, EC 2.3.1.1). Catalysed by glutamate N-acetyltransferase / amino-acid N-acetyltransferase: MB84_01555; amino-acid N-acetyltransferase: MB84_14860.
Step 2: N-Acetyl-L-glutamate => N-Acetyl-L-glutamate 5-phosphate. ATP + N-Acetyl-L-glutamate <=> ADP + N-Acetyl-L-glutamate 5-phosphate (R02649, EC 2.7.2.8). Catalysed by acetylglutamate kinase: MB84_05660.
Step 3: N-Acetyl-L-glutamate 5-phosphate => N-Acetyl-L-glutamate 5-semialdehyde. N-Acetyl-L-glutamate 5-semialdehyde + Orthophosphate + NADP+ <=> N-Acetyl-L-glutamate 5-phosphate + NADPH + H+ (R03443, EC 1.2.1.38). Catalysed by N-acetyl-gamma-glutamyl-phosphate reductase: MB84_08935, MB84_11515.
Step 4: N-Acetyl-L-glutamate 5-semialdehyde => N-Acetylornithine. N-Acetylornithine + 2-Oxoglutarate <=> N-Acetyl-L-glutamate 5-semialdehyde + L-Glutamate (R02283, EC 2.6.1.11). Catalysed by acetylornithine/N-succinyldiaminopimelate aminotransferase: MB84_23930.
Step 5: N-Acetylornithine => L-Ornithine. N-Acetylornithine + H2O <=> Acetate + L-Ornithine (R00669, EC 3.5.1.16). Catalysed by acetylornithine deacetylase: MB84_11245, MB84_18715. Alternatively: N-Acetylornithine + L-Glutamate <=> L-Ornithine + N-Acetyl-L-glutamate (R02282, EC 2.3.1.35). Catalysed by glutamate N-acetyltransferase / amino-acid N-acetyltransferase: MB84_01555.

[Reaction sequence 2]
Step 1: Carbamoyl phosphate + L-Ornithine => L-Citrulline. Carbamoyl phosphate + L-Ornithine <=> Orthophosphate + L-Citrulline (R01398, EC 2.1.3.3). Catalysed by ornithine carbamoyltransferase: MB84_24230.
Step 2: L-Citrulline + L-Aspartate => N-(L-Arginino)succinate. ATP + L-Citrulline + L-Aspartate <=> AMP + Diphosphate + N-(L-Arginino)succinate (R01954, EC 6.3.4.5). Catalysed by argininosuccinate synthase: MB84_06290.
Step 3: N-(L-Arginino)succinate => L-Arginine + Fumarate. N-(L-Arginino)succinate <=> Fumarate + L-Arginine (R01086, EC 4.3.2.1). Catalysed by argininosuccinate lyase: MB84_11040.

[Reaction sequence 3]
Step 1: L-Glutamate => N-Acetyl-L-glutamate. Reaction R00259 (MB84_01555, MB84_14860), as in step 1 of reaction sequence 1.
Step 2: N-Acetyl-L-glutamate => N-Acetyl-L-glutamate 5-phosphate. Reaction R02649 (MB84_05660), as in step 2 of reaction sequence 1.
Step 3: N-Acetyl-L-glutamate 5-phosphate => N-Acetyl-L-glutamate 5-semialdehyde. Reaction R03443 (MB84_08935, MB84_11515), as in step 3 of reaction sequence 1.
Step 4: N-Acetyl-L-glutamate 5-semialdehyde => N-Acetylornithine. Reaction R02283 (MB84_23930), as in step 4 of reaction sequence 1.
Step 5: N-Acetylornithine + Carbamoyl phosphate => N-Acetyl-L-citrulline. Carbamoyl phosphate + N-Acetylornithine <=> Orthophosphate + N-Acetyl-L-citrulline (R07245, EC 2.1.3.9). Catalysed by N-acetylornithine carbamoyltransferase: MB84_07165.
Step 6: N-Acetyl-L-citrulline => L-Citrulline. N-Acetyl-L-citrulline + H2O <=> Acetate + L-Citrulline (R09107, EC 3.5.1.16). Catalysed by acetylornithine deacetylase: MB84_11245, MB84_18715.
Step 7: L-Citrulline + L-Aspartate => N-(L-Arginino)succinate. Reaction R01954 (MB84_06290), as in step 2 of reaction sequence 2.
Step 8: N-(L-Arginino)succinate => L-Arginine + Fumarate. Reaction R01086 (MB84_11040), as in step 3 of reaction sequence 2.

[Further reactions]
- Ammonia => L-Glutamine. ATP + L-Glutamate + Ammonia <=> ADP + Orthophosphate + L-Glutamine (R00253, EC 6.3.1.2). Catalysed by glutamine synthetase: MB84_14655.
- L-Glutamate <=> Ammonia. L-Glutamate + NAD+ + H2O <=> 2-Oxoglutarate + Ammonia + NADH + H+ (R00243, EC 1.4.1.3). Catalysed by glutamate dehydrogenase (NAD(P)+): MB84_08875.
- L-Glutamate <=> Ammonia. L-Glutamate + NADP+ + H2O <=> 2-Oxoglutarate + Ammonia + NADPH + H+ (R00248, EC 1.4.1.3, 1.4.1.4). Catalysed by glutamate dehydrogenase (NAD(P)+): MB84_08875; glutamate dehydrogenase (NADP+): MB84_04680.
- L-Glutamine => Ammonia. L-Glutamine + H2O <=> L-Glutamate + Ammonia (R00256, EC 3.5.1.2). Catalysed by glutaminase: MB84_10535.
- Urea => Ammonia + HCO3-. Urea + 2 H2O <=> HCO3- + 2 Ammonia (R13420, EC 3.5.1.5). Catalysed by urease subunit alpha: MB84_05905, MB84_27725; urease subunit beta: MB84_05910, MB84_27730; urease subunit gamma: MB84_05920, MB84_27735.
- 2-Oxoglutarate => L-Glutamate. L-Alanine + 2-Oxoglutarate <=> Pyruvate + L-Glutamate (R00258, EC 2.6.1.2). Catalysed by alanine-synthesizing transaminase: MB84_15185.

Name of this pathway: Arginine biosynthesis - Pandoraea oxalativorans
KEGG pathway pox00220
Class: Metabolism > Amino acid metabolism

[Modules complete in this genome]
- Ornithine biosynthesis, glutamate => ornithine (M00028)
- Arginine biosynthesis, ornithine => arginine (M00844)
